Dioxin degradation - Escherichia albertii
KEGG pathway eal00621
Organism: Escherichia albertii (Prokaryotes > Bacteria > Enterobacteria > Escherichia)
The steps and any description are KEGG's general ones. This genome's genes are matched to them by orthology.
Only part of this genome's gene assignments is listed here.
Class: Metabolism > Xenobiotics biodegradation and metabolism

Dioxins and dioxin-like compounds, including PCDDs, PCDFs and PCBs, are persistent organic pollutants (POPs) that are resistant to environmental degradation. However, POPs can be degraded by certain microorganisms with acquisition of a novel set of enzymes, such as biphenyl degradation by Paraburkholderia xenovorans LB400 involving four novel enzymes encoded in operon-like structures. DDT, another POP, and carbazol are also known to be degraded in similar pathways.

## Reactions
2-Hydroxymuconate <=> gamma-Oxalocrotonate (R03966, EC 5.3.2.6). Catalysed by 4-oxalocrotonate tautomerase: EAKF1_ch0040c.
